Organism: Macrococcus bovicus. Proteins placed by automatic annotation (unreviewed entries).

Member: phosphatidylglycerol--prolipoprotein diacylglyceryl transferase (EC 2.5.1.145). Genes: lgt (ERX55_04590, A0A4V3BFX5)
  L-cysteinyl-[prolipoprotein] + a 1,2-diacyl-sn-glycero-3-phospho-(1'-sn-glycerol) = an S-1,2-diacyl-sn-glyceryl-L-cysteinyl-[prolipoprotein] + sn-glycerol 1-phosphate + H(+) [RHEA:56712]

Pathway: lipoprotein biosynthesis (diacylglyceryl transfer) (protein modification) in Macrococcus bovicus.
